EMBL GEMs Salinicoccus alkaliphilus DSM 16010: Exchange and demand reactions
Organism: Salinicoccus alkaliphilus DSM 16010
135 reactions.

Boundary reactions, extracellular space, both ways: D-Glucose; H2O; 2',3'-Cyclic AMP; 2',3'-Cyclic CMP; 2',3'-Cyclic GMP; 2',3'-Cyclic UMP; Meso-2,6-Diaminoheptanedioate; 2-Dehydro-D-gluconate; H+; 2-Phosphoglycolate; L-Leucine; 3'-AMP; 3'-cmp; 3'-GMP; 3'-UMP; L-Alanine; Chloride; L-Arabinose; L Arabinitol; Acetaldehyde; N-Acetyl-D-glucosamine; Choline; N-Acetylneuraminate; Phosphate; Riboflavin; R Acetoin; Adenosine; Ammonium; L-Malate; D-Alanyl-D-alanine; D-Alanine; Glycine; L-Threonine; L-Arginine; Cys-Gly; Fe3+; L-Lysine; L-Aspartate; Potassium; L-Proline; Butanesulfonate; Benzyl alcohol; Benzoate; Calcium; 1,5-Diaminopentane; Choline sulfate; Citrate; Magnesium; Mn2+; Co2+; Zinc; Succinate; CO2; L-Carnitine; Cytosine; Cu2+; O2; L-Glutamate; Cytidine; Deoxyadenosine; Deoxycytidine; D-Lactate; Deoxyribose; D-Serine; Deoxyuridine; Ethanesulfonate; Fe2+; Enterochelin; Fe-enterobactin; Galactitol; Reduced glutathione; D-Gluconate; D-Glyceraldehyde; Glycine betaine; Glycolate; Glycerol; Guanosine; Oxidized glutathione; Hydrogen peroxide; Guanine; Hydrogen sulfide; Hexanesulfonate; 4-Hydroxyphenylacetate; Hypoxanthine; Hexanoate (n-C6:0); Taurine; L-Isoleucine; Myo-Inositol; Isethionate; L-alanine-L-glutamate; L-Lactate; D-Malate; Maltoheptaose; Two linked disacharide pentapeptide murein units (uncrosslinked, middle of chain); Two disacharide linked murein units, pentapeptide crosslinked tetrapeptide (A2pm->D-ala) (middle of chain); Two disacharide linked murein units, pentapeptide corsslinked tripeptide (A2pm->A2pm) (middle of chain); Three linked disacharide pentapeptide murein units (uncrosslinked, middle of chain); Three disacharide linked murein units (pentapeptide crosslinked tetrapeptide (A2pm->D-ala) tetrapeptide corsslinked tetrapeptide (A2pm->D-ala)) (middle of chain); Melibiose; L-Methionine; L Methionine S oxide; L methionine R oxide; Molybdate; Undecaprenyl-diphospho-N-acetylmuramoyl-(N-acetylglucosamine)-L-ala-D-glu-meso-2,6-diaminopimeloyl-D-ala-D-ala; Undecaprenyl diphosphate; Methanesulfonate; Nitrite; Nitrate; Nitric oxide; Uridine; (R)-Pantothenate; Propionate (n-C3:0); Putrescine; P-methyltoluene; Sulfate; Urate; L-Valine; Raffinose; Spermidine; Urea; Salmochelin-S4-Fe-III; Salmochelin-S4; D-Sorbitol; Sulfur; Sulfoacetate; L-tartrate; Thiamin; Thymidine; Trehalose; Undecaprenyl phosphate; Uracil; Xanthine.

Boundary reactions, cytosol, leaves the system: Bis-molybdopterin guanine dinucleotide; Heme O; 4-hydroxy-5-methyl-3(2H)-furanone.